Glyoxylate and dicarboxylate metabolism in unclassified Alistipes (metagenomic species pangenome msp_1083)
Subsystem of Gut microbiome atlas model msp_1083, a genome-scale metabolic model of unclassified Alistipes (metagenomic species pangenome msp_1083). It holds 9 reactions.
The model file names no subsystems; reactions are grouped by the subsystem or pathway that their identifiers have in BiGG, VMH, KEGG or MetaCyc, so a group may be only a fragment of its pathway.

reaction | equation | compartment | EC | gene rule | PMID
4-Hydroxy-2-oxoglutarate glyoxylate-lyase | 4-Hydroxy-2-oxoglutarate -> Pyruvate + Glyoxalate | cytosol | 4.1.3.16, 4.1.1.3, 4.1.2.14 | - | -
Glycolate:NAD+ oxidoreductase | NADH + Glyoxalate + H+ -> NAD + Glycolate | cytosol | 1.1.1.26, 1.1.1.29 | - | -
(S)-2-Hydroxy-acid:oxygen 2-oxidoreductase | O2 + Glycolate -> H2O2 + Glyoxalate | cytosol | 1.1.3.15 | - | -
glycine synthase | NAD + Glycine + Tetrahydrofolate <-> NADH + CO2 + NH3 + 5-10-Methylenetetrahydrofolate | cytosol | 2.1.2.10 | - | -
2-Phosphoglycolate phosphohydrolase | H2O + 2-Phosphoglycolate -> Phosphate + H+ + Glycolate | cytosol | 3.1.3.18 | - | -
Glycol:NAD+ oxidoreductase | NAD + 1,2-Ethanediol <-> NADH + H+ + Glycolaldehyde | cytosol | 1.1.1.77 | - | -
glycolaldehyde:NAD+ oxidoreductase | H2O + NAD + Glycolaldehyde -> NADH + 2 H+ + Glycolate | cytosol | 1.2.1.21 | - | -
(R)-3-Hydroxybutanoyl-CoA:NADP+ oxidoreductase | NADPH + H+ + Acetoacetyl-CoA -> NADP + (R)-3-Hydroxybutanoyl-CoA | cytosol | 1.1.1.36 | - | -
(3R)-3-Hydroxybutanoyl-CoA hydro-lyase | (R)-3-Hydroxybutanoyl-CoA <-> H2O + Crotonyl-CoA | cytosol | 4.2.1.55 | - | -